IMP biosynthesis via salvage pathway in Lottiidibacillus patelloidae

Class: Purine metabolism. Proteins placed by automatic annotation (unreviewed entries).

Sub-pathway: IMP from hypoxanthine
Step 1 of 1: hypoxanthine phosphoribosyltransferase (EC 2.4.2.8). Genes: hpt (CIB95_15010, A0A263BQH2)
  GMP + diphosphate = guanine + 5-phospho-alpha-D-ribose 1-diphosphate [RHEA:25424]
  IMP + diphosphate = hypoxanthine + 5-phospho-alpha-D-ribose 1-diphosphate [RHEA:17973]
